Nitrotoluene degradation in Catenibacterium sp. CAG:290 (metagenomic species pangenome msp_0281)
Subsystem of Gut microbiome atlas model msp_0281, a genome-scale metabolic model of Catenibacterium sp. CAG:290 (metagenomic species pangenome msp_0281). It holds 3 reactions.
The model file names no subsystems; reactions are grouped by the subsystem or pathway that their identifiers have in BiGG, VMH, KEGG or MetaCyc, so a group may be only a fragment of its pathway.

1. rxn07804, EC 1.-.-.-
   2 NADPH + 2 H+ + Trinitrotoluene → H2O + 2 NADP + 4-Hydroxylamino-2,6-dinitrotoluene  (cytosol)

2. rxn07807, EC 1.-.-.-
   2 NADH + 2 H+ + Trinitrotoluene → H2O + 2 NAD + 4-Hydroxylamino-2,6-dinitrotoluene  (cytosol)

3. rxn07832, EC 1.-.-.-
   2 NADH + 2 H+ + Trinitrotoluene ⇌ H2O + 2 NAD + 2-Hydroxylamino-4,6-dinitrotoluene  (cytosol)